External stimuli response > light > UV-A/blue light > zeitlupe-mediated photoperception
Ceratophyllum demersum, MapMan bin assignment (PLAZA 5.0)

Identifier: 26.1.2.3
Parent bin: External stimuli response > light > UV-A/blue light
Child terms with annotated genes: External stimuli response > light > UV-A/blue light > zeitlupe-mediated photoperception > substrate adaptor of SCF E3 ubiquitin ligase complex (ADO) (5); External stimuli response > light > UV-A/blue light > zeitlupe-mediated photoperception > regulator protein (GIGANTEA) (2)

External stimuli response > light > UV-A/blue light > zeitlupe-mediated photoperception > substrate adaptor of SCF E3 ubiquitin ligase complex (ADO) (5):
CDE02G2126 CDE04G2433 CDE05G0599 CDE05G2450 CDE11G0265

External stimuli response > light > UV-A/blue light > zeitlupe-mediated photoperception > regulator protein (GIGANTEA) (2):
- CDE04G1363
- CDE04G2370
